# Neuroactive ligand signaling - Notothenia coriiceps (black rockcod)
KEGG pathway ncc04082
Organism: Notothenia coriiceps (black rockcod) (Eukaryotes > Animals > Fishes > other Teleostei)
Projected from a reference pathway through KEGG orthologs, so not all of it need apply to this organism.
Class: Environmental Information Processing > Signaling molecules and interaction

Neuroactive ligand signaling is a process where receptors and ligands on the cell membrane initiate intracellular signaling pathways. It plays a crucial role in the development of various brain disorders.

## Interactions and regulation (reference wiring, genes placed by orthology)
* L-Glutamate is linked to grm5/104959637 [GRM5], grm2a group (grm2a, grm3, grm7, 104944301 [GRM8], 104945723 [GRM8], 104945754 [GRM8], 104948093 [GRM8], 104965158 [GRM8]), grin3ba group (grin3ba, grin1, grin2bb, grin2db, 104941214 [GRIN3A], 104953995 [GRIN2B], 104942472 [GRIN2C], 104957431 [GRIN2C]), gria2b group (gria2b, gria3a, 104956468 [GRIA1], 104959312 [GRIA3], 104953129 [GRIA4]), grik2 group (grik2, grik4, 104963014 [GRIK1], 104963619 [GRIK1]) and slc1a1/104968117 [SLC1A1]/104949677 [SLC1A3] (relation type not given).
* grm5/104959637 [GRM5] activates gnaq/104942509 [GNAQ] and gnas/104961555 [GNAS].
* gnaq/104942509 [GNAQ] activates plcb4 group (plcb4, plcb2, plcb3, plcb1).
* plcb4 group is linked to prkca group (prkca, prkcb, prkcg, 104965314 [PRKCB]) via Diacylglycerol.
* gnas/104961555 [GNAS] activates adcy1b group (adcy1b, adcy2, adcy6a, adcy6b, adcy9a, adcy9b, 104952475 [ADCY2], 104942196 [ADCY3], 104945720 [ADCY3], si:dkey-206f10.1, 104960179 [ADCY9]).
* adcy1b group is linked to prkacba group (prkacba, prkacaa, 104956098 [PKA], 104956568 [PKA]) via 3',5'-Cyclic AMP.
* grm2a group activates gnb5a group (gnb5a, gnai3, gnai2b, gnao1b, gnb3b, gng3, gng4, gng5, gng10, gngt1, gngt2b, gng13, gng2, gng8, 104946313 [GNB5], 104941985 [GNAI], 104946519 [GNAI], 104958439 [GNAI], 104959134 [GNAI], 104960661 [GNAI], 104956353 [GNB1], 104967383 [GNB1], 104962945 [GNB2], 104958610 [GNG5], 104949218 [GNG7], 104950012 [GNG10], 104946262 [GNG12], 104956611 [GNG12], 104947673 [GNB4]).
* gnb5a group inhibits adcy2 group (adcy1b, adcy2, adcy6a, adcy6b, adcy9a, adcy9b, gabrr3a, 104952475 [ADCY2], 104942196 [ADCY3], 104945720 [ADCY3], si:dkey-206f10.1, 104960179 [ADCY9], 104957585 [GABRR], 104963646 [GABRR]).
* Calcium cation/Sodium cation is linked to grin3ba group (relation type not given).
* Sodium cation is linked to gria2b group (relation type not given).
* L-Adrenaline/L-Noradrenaline is linked to adra1aa group (adra1aa, 104967310 [ADRA1D], 104967953 [ADRA1B], 104947653 [ADRA1A]), adrb1/104963628 [ADRB1], adra2a group (adra2a, adra2b, adra2c, 104946673 [ADRA2B], 104941496 [ADRA2C], 104946199 [ADRA2C], 104953545 [ADRA2C]) and slc6a2 (relation type not given).
* adra1aa group activates gna11b/gnaq/104942509 [GNAQ].
* gna11b/gnaq/104942509 [GNAQ] activates plcb4 group.
* adra2a group activates gnb5a group.
* gnb5a group inhibits adcy1b group.
* adrb1/104963628 [ADRB1] activates gnas/104961555 [GNAS].
* L-Adrenaline/L-Noradrenaline is linked to slc18a2 (relation type not given).
* Sodium cation/Calcium cation is linked to grik2 group (relation type not given).
* L-Glutamate is linked to 104952517 [SLC17A6_7_8]/104961667 [SLC17A6_7_8] (relation type not given).
* Histamine is linked to hrh1, hrh2b/hrh2a and hrh4/104967234 [HRH3] (relation type not given).
* hrh4/104967234 [HRH3] activates gnb5a group.
* hrh2b/hrh2a activates gnas/104961555 [GNAS].
* hrh1 activates gna11b/gnaq/104942509 [GNAQ].
* Histamine is linked to slc18a2 (relation type not given).
* 4-Aminobutanoate is linked to gabbr1, gabrr3a group (gabrr3a, gabra6a, gabra4, gabra1, gabrb2a, gabrd, gabrg1, gabrg2, gabrb4, 104957585 [GABRR], 104963646 [GABRR], 104946646 [GABRA], 104965373 [GABRA], 104965374 [GABRA], 104965963 [GABRA], 104968051 [GABRA], 104945488 [GABRB], 104946648 [GABRB], 104965166 [GABRB], 104966477 [GABRB]) and 104960790 [SLC6A11]/104941880 [SLC6A12] (relation type not given).
* gabbr1 activates gnb5a group.
* Glycine is linked to glrbb (relation type not given).
* Cl- is linked to glrbb (relation type not given).
* 4-Aminobutanoate is linked to slc32a1 (relation type not given).
* ATP/ADP/UTP is linked to p2ry1 group (p2ry1, p2ry2.1, p2ry6, 104948850 [P2RY1], 104964508 [P2RY1], 104944656 [P2RY4], 104957995 [P2RY4]) (relation type not given).
* p2ry1 group activates gna11b/gnaq/104942509 [GNAQ].
* Acetylcholine is linked to chrm3a group (chrm3a, chrm5a, chrm5, 104957929 [CHRM3]), 104941984 [CHRM2] group (104941984 [CHRM2], 104963385 [CHRM2], 104944525 [CHRM4], 104959784 [CHRM4]) and chrna3 group (chrna3, chrna11, chrna7, chrnb2, chrnb4, chrna6, 104943798 [CHRNA4], 104942606 [CHRNA7], 104958854 [CHRNA7], 104966330 [CHRNA7], 104945552 [CHRNB2], 104967565 [CHRNA6]) (relation type not given).
* 104941984 [CHRM2] group activates gnb5a group.
* chrm3a group activates gna11b/gnaq/104942509 [GNAQ].
* Glycine is linked to slc32a1 (relation type not given).
* ADP/UDP-glucose is linked to p2ry13/p2ry12/104943894 [P2RY14] (relation type not given).
* p2ry13/p2ry12/104943894 [P2RY14] activates gnb5a group.
* ATP is linked to p2rx2 group (p2rx2, p2rx1, p2rx3a, p2rx5, 104963357 [P2RX3], 104949202 [P2RX5]) (relation type not given).
* ATP is linked to adora1b group (adora1b, 104941391 [ADORA1], 104941431 [ADORA1], 104941554 [ADORA1], 104943008 [ADORA1]) (relation type not given).
* adora1b group activates gnas/104961555 [GNAS].
* Adenosine is linked to adora2b/104945408 [ADORA2A] (relation type not given).
* adora2b/104945408 [ADORA2A] activates gnb5a group.
* Sodium cation/Calcium cation is linked to p2rx2 group (relation type not given).
* ache is linked to 104962666 [CHAT] via Choline.
* Sodium cation/Calcium cation is linked to chrna3 group (relation type not given).
* pomca/104955029 [POMC]/104967799 [POMC] activates mc4r.
* mc4r activates gnas/104961555 [GNAS].
* ATP is linked to slc17a9b (relation type not given).
* Dopamine is linked to 104941181 [DRD1]/104951407 [DRD1]/104952009 [DRD1], drd5a/104940906 [DRD5], drd4b/104944291 [DRD2]/104954599 [DRD4] and slc6a3 (relation type not given).
* 104941181 [DRD1]/104951407 [DRD1]/104952009 [DRD1] activates gnaq/104942509 [GNAQ].
* drd4b/104944291 [DRD2]/104954599 [DRD4] activates gnb5a group.
* drd5a/104940906 [DRD5] activates gnas/104961555 [GNAS].
* Dopamine is linked to slc18a2 (relation type not given).
* pomca/104955029 [POMC]/104967799 [POMC] activates ogfrl1 group (ogfrl1, ogfr, oprk1, oprm1, 104950789 [OGFR], 104947907 [OPRD1], 104951429 [OPRD1], 104949654 [OPRK1], 104951737 [OPRL1]).
* ogfrl1 group activates gnb5a group.
* pdyn activates ogfrl1 group.
* 104968128 [PENK] activates ogfrl1 group.
* pnocb/pnoca activates ogfrl1 group.
* Serotonin is linked to htr2b/htr2a, htr4 group (htr4, htr6, htr7, 104953405 [HTR4]), htr1d group (htr1d, htr1b, htr1f, htr1e, htr5a, 104947415 [HTR1], 104953229 [HTR1], 104963729 [HTR1], 104964873 [HTR1]), 104957376 [HTR3]/104957540 [HTR3] and slc6a4b/slc6a4a (relation type not given).
* htr1d group activates gnb5a group.
* htr4 group activates gnas/104961555 [GNAS].
* htr2b/htr2a activates gna11b/gnaq/104942509 [GNAQ].
* tac1 activates tacr2.
* tacr2 activates gna11b/gnaq/104942509 [GNAQ].
* tac3a activates 104941432 [TACR3].
* 104941432 [TACR3] activates gna11b/gnaq/104942509 [GNAQ].
* Sodium cation is linked to 104957376 [HTR3]/104957540 [HTR3] (relation type not given).
* Serotonin is linked to slc18a2 (relation type not given).

## Genes
* 104962666: choline O-acetyltransferase-like [K00623; EC 2.3.1.6]
* ache (104945369): acetylcholinesterase [K01049; EC 3.1.1.7]
* prkca (104952470): protein kinase C alpha type [K02677; EC 2.7.11.13]
* 104941984: muscarinic acetylcholine receptor M2-like [K04130]
* 104963385: muscarinic acetylcholine receptor M2-like [K04130]
* 104957929: muscarinic acetylcholine receptor M3-like [K04131]
* chrm3a (104964536): muscarinic acetylcholine receptor M3 [K04131]
* 104944525: muscarinic acetylcholine receptor M4-like [K04132]
* 104959784: muscarinic acetylcholine receptor M4-like [K04132]
* chrm5a (104954959): muscarinic acetylcholine receptor M5-like [K04133]
* chrm5 (104960050): muscarinic acetylcholine receptor M5 [K04133]
* 104947653: alpha-1A adrenergic receptor-like [K04135]
* adra1aa (104961737): alpha-1A adrenergic receptor-like [K04135]
* 104967953: alpha-1A adrenergic receptor-like [K04136]
* 104967310: alpha-1D adrenergic receptor-like [K04137]
* adra2a (104956646): alpha-2A adrenergic receptor [K04138]
* adra2a (104958200): alpha-2A adrenergic receptor-like [K04138]
* adra2b (104943288): alpha-2B adrenergic receptor-like [K04139]
* 104946673: alpha-2B adrenergic receptor-like [K04139]
* 104941496: alpha-2Db adrenergic receptor-like [K04140]
* 104946199: alpha-2Db adrenergic receptor-like [K04140]
* adra2c (104952645): alpha-2C adrenergic receptor [K04140]
* 104953545: alpha-2C adrenergic receptor-like [K04140]
* adrb1 (104959602): beta-1 adrenergic receptor-like [K04141]
* 104963628: D(2) dopamine receptor-like [K04141]
* 104941181: D(1)-like dopamine receptor [K04144]
* 104951407: D(1) dopamine receptor-like [K04144]
* 104952009: D(1) dopamine receptor-like [K04144]
* 104944291: D(2)-like dopamine receptor [K04145]
* 104954599: D(4) dopamine receptor-like [K04147]
* drd4b (104966378): D(4) dopamine receptor [K04147]
* hrh1 (104954608): histamine H1 receptor [K04149]
* hrh2b (104946893): histamine H2 receptor-like [K04150]
* hrh2a (104948895): histamine H2 receptor-like [K04150]
* hrh4 (104957661): histamine H4 receptor [K04151]
* 104967234: LOW QUALITY PROTEIN: histamine H3 receptor-like [K04151]
* htr1d (104944297): 5-hydroxytryptamine receptor 1D [K04153]
* htr1b (104945540): 5-hydroxytryptamine receptor 1B [K04153]
* htr1f (104945635): 5-hydroxytryptamine receptor 1F [K04153]
* htr1e (104947386): LOW QUALITY PROTEIN: 5-hydroxytryptamine receptor 1E [K04153]
* 104947415: 5-hydroxytryptamine receptor 1A-beta [K04153]
* 104953229: 5-hydroxytryptamine receptor 1B-like [K04153]
* 104963729: 5-hydroxytryptamine receptor 2B-like [K04153]
* 104964873: 5-hydroxytryptamine receptor 1A-alpha-like [K04153]
* htr2b (104941298): 5-hydroxytryptamine receptor 2B [K04157]
* htr2a (104967967): 5-hydroxytryptamine receptor 2A [K04157]
* htr4 (104950745): 5-hydroxytryptamine receptor 4 isoform X1 [K04160]
* 104953405: 5-hydroxytryptamine receptor 4-like [K04160]
* htr5a (104950769): 5-hydroxytryptamine receptor 5A [K04161]
* htr6 (104966042): 5-hydroxytryptamine receptor 6 [K04162]
* htr7 (104942285): 5-hydroxytryptamine receptor 7 [K04163]
* mc4r (104961440): melanocortin receptor 4-like [K04202]
* 104947907: delta-type opioid receptor-like isoform X1 [K04213]
* 104951429: delta-type opioid receptor-like [K04213]
* 104949654: delta-type opioid receptor-like [K04214]
* oprk1 (104962918): kappa-type opioid receptor [K04214]
* oprm1 (104946549): delta-type opioid receptor-like [K04215]
* 104951737: nociceptin receptor-like [K04216]
* tacr2 (104947278): substance-K receptor [K04223]
* 104941432: neuromedin-K receptor-like [K04224]
* 104941391: adenosine receptor A1-like [K04265]
* 104941431: adenosine receptor A1-like [K04265]
* 104941554: adenosine receptor A1-like isoform X1 [K04265]
* 104943008: adenosine receptor A1-like [K04265]
* adora1b (104964417): adenosine receptor A1 [K04265]
* 104945408: adenosine receptor A2b-like [K04266]
* adora2b (104942049): adenosine receptor A2b [K04267]
* p2ry2.1 (104945121): P2Y purinoceptor 2 [K04269]
* 104948850: P2Y purinoceptor 1-like [K04270]
* 104964508: P2Y purinoceptor 4-like [K04270]
* p2ry1 (104967501): P2Y purinoceptor 1 [K04270]
* 104944656: P2Y purinoceptor 3-like [K04271]
* 104957995: P2Y purinoceptor 4-like [K04271]
* p2ry6 (104945137): P2Y purinoceptor 6 [K04272]
* p2ry12 (104954469): P2Y purinoceptor 12 [K04298]
* 104943894: P2Y purinoceptor 14-like [K04299]
* prkacba (104941347): cAMP-dependent protein kinase catalytic subunit beta isoform X1 [K04345; EC 2.7.11.11]
* 104956098: cAMP-dependent protein kinase catalytic subunit alpha-like [K04345; EC 2.7.11.11]
* 104956568: cAMP-dependent protein kinase catalytic subunit beta-like [K04345; EC 2.7.11.11]
* prkacaa (104960311): cAMP-dependent protein kinase catalytic subunit alpha [K04345; EC 2.7.11.11]
* 104946262: guanine nucleotide-binding protein G(I)/G(S)/G(O) subunit gamma-7-like [K04347]
* 104956611: guanine nucleotide-binding protein G(I)/G(S)/G(O) subunit gamma-12 [K04347]
* gnao1b (104965823): guanine nucleotide-binding protein G(o) subunit alpha [K04534]
* 104956353: guanine nucleotide-binding protein G(I)/G(S)/G(T) subunit beta-1 [K04536]
* 104967383: guanine nucleotide-binding protein G(I)/G(S)/G(T) subunit beta-1-like [K04536]
* 104962945: LOW QUALITY PROTEIN: guanine nucleotide-binding protein G(I)/G(S)/G(T) subunit beta-2-like [K04537]
* 104947673: guanine nucleotide-binding protein subunit beta-4 [K04538]
* 104946313: guanine nucleotide-binding protein subunit beta-5-like [K04539]
* gnb5a (104960109): guanine nucleotide-binding protein subunit beta-5 [K04539]
* gng3 (104957965): guanine nucleotide-binding protein G(I)/G(S)/G(O) subunit gamma-3 [K04540]
* gng4 (104960298): guanine nucleotide-binding protein G(I)/G(S)/G(O) subunit gamma-4 [K04541]
* gng5 (104953890): guanine nucleotide-binding protein G(I)/G(S)/G(O) subunit gamma-5 [K04542]
* 104958610: guanine nucleotide-binding protein G(I)/G(S)/G(O) subunit gamma-5 [K04542]
* 104949218: guanine nucleotide-binding protein G(I)/G(S)/G(O) subunit gamma-7-like [K04543]
* gng8 (104955649): guanine nucleotide-binding protein G(I)/G(S)/G(O) subunit gamma-8 [K04544]
* 104950012: guanine nucleotide-binding protein G(I)/G(S)/G(O) subunit gamma-10 [K04545]
* gng10 (104962078): guanine nucleotide-binding protein G(I)/G(S)/G(O) subunit gamma-10 [K04545]
* gng13 (104967424): guanine nucleotide-binding protein G(I)/G(S)/G(O) subunit gamma-13 [K04547]
* gngt1 (104948441): guanine nucleotide-binding protein G(T) subunit gamma-T1 [K04548]
* gngt2b (104945042): guanine nucleotide-binding protein G(I)/G(S)/G(O) subunit gamma-T2 [K04549]
* 104959637: metabotropic glutamate receptor 5-like [K04604]
* grm5 (104963006): metabotropic glutamate receptor 5 [K04604]
* grm2a (104957717): metabotropic glutamate receptor 2 [K04605]
* grm3 (104944051): metabotropic glutamate receptor 3-like [K04606]
* grm7 (104961964): metabotropic glutamate receptor 7 isoform X1 [K04609]
* 104944301: metabotropic glutamate receptor 8-like [K04610]
* 104945723: metabotropic glutamate receptor 8-like [K04610]
* 104945754: metabotropic glutamate receptor 8-like [K04610]
* 104948093: metabotropic glutamate receptor 8-like [K04610]
* 104965158: metabotropic glutamate receptor 8-like [K04610]
* gabbr1 (104964844): gamma-aminobutyric acid type B receptor subunit 1 [K04615]
* 104941985: guanine nucleotide-binding protein G(i) subunit alpha-1 [K04630]
* 104946519: guanine nucleotide-binding protein subunit alpha-13-like [K04630]
* 104958439: guanine nucleotide-binding protein G(i) subunit alpha-2-like [K04630]
* 104959134: guanine nucleotide-binding protein G(i) subunit alpha-1-like [K04630]
* gnai3 (104960112): guanine nucleotide-binding protein G(k) subunit alpha-like [K04630]
* 104960661: guanine nucleotide-binding protein G(i) subunit alpha-2 [K04630]
* gnai2b (104965616): guanine nucleotide-binding protein G(i) subunit alpha-2 [K04630]
* gnas (104943626): guanine nucleotide-binding protein G(s) subunit alpha [K04632]
* 104961555: guanine nucleotide-binding protein G(s) subunit alpha [K04632]
* 104942509: guanine nucleotide-binding protein subunit alpha-11-like [K04634]
* gnaq (104952334): guanine nucleotide-binding protein G(q) subunit alpha [K04634]
* gna11b (104967393): guanine nucleotide-binding protein G(q) subunit alpha isoform X1 [K04635]
* chrna3 (104958157): neuronal acetylcholine receptor subunit alpha-3-like [K04805]
* 104943798: neuronal acetylcholine receptor subunit alpha-4-like [K04806]
* chrna6 (104958696): neuronal acetylcholine receptor subunit alpha-3-like [K04808]
* 104967565: neuronal acetylcholine receptor subunit alpha-3-like [K04808]
* 104942606: CHRNA7-FAM7A fusion protein-like [K04809]
* chrna11 (104942644): neuronal acetylcholine receptor subunit alpha-7 [K04809]
* chrna7 (104955857): CHRNA7-FAM7A fusion protein [K04809]
* 104958854: neuronal acetylcholine receptor subunit alpha-7-like isoform X1 [K04809]
* 104966330: neuronal acetylcholine receptor subunit alpha-7-like [K04809]
* 104945552: neuronal acetylcholine receptor subunit beta-2-like [K04813]
* chrnb2 (104959165): neuronal acetylcholine receptor subunit beta-2-like isoform X1 [K04813]
* chrnb4 (104958149): neuronal acetylcholine receptor subunit beta-4-like [K04815]
* 104957376: 5-hydroxytryptamine receptor 3A-like [K04819]
* 104957540: 5-hydroxytryptamine receptor 3C-like [K04819]
* slc6a2 (104949971): solute carrier family 6 (neurotransmitter transporter, noradrenalin) member 2 [K05035]
* slc6a3 (104943319): solute carrier family 6 (neurotransmitter transporter, dopamine) member 3 [K05036]
* slc6a4b (104942803): solute carrier family 6 (neurotransmitter transporter, serotonin) member 4 [K05037]
* slc6a4a (104964476): solute carrier family 6 (neurotransmitter transporter, serotonin) member 4 [K05037]
* 104960790: sodium- and chloride-dependent GABA transporter 3-like [K05044]
* 104941880: solute carrier family 6 (neurotransmitter transporter, betaine/GABA) member 12 [K05045]
* 104946646: gamma-aminobutyric acid receptor subunit alpha-5-like [K05175]
* gabra6a (104954934): gamma-aminobutyric acid receptor subunit alpha-6 [K05175]
* gabra4 (104964893): gamma-aminobutyric acid receptor subunit alpha-4-like [K05175]
* 104965373: gamma-aminobutyric acid receptor subunit alpha-2-like [K05175]
* 104965374: gamma-aminobutyric acid receptor subunit alpha-2-like [K05175]
* 104965963: gamma-aminobutyric acid receptor subunit alpha-6-like [K05175]
* gabra1 (104965974): gamma-aminobutyric acid receptor subunit alpha-1 isoform X1 [K05175]
* 104968051: gamma-aminobutyric acid receptor subunit alpha-3-like isoform X1 [K05175]
* 104945488: gamma-aminobutyric acid receptor subunit beta-3-like [K05181]
* 104946648: gamma-aminobutyric acid receptor subunit beta-3-like [K05181]
* gabrb2a (104954933): gamma-aminobutyric acid receptor subunit beta-2 isoform X1 [K05181]
* 104965166: gamma-aminobutyric acid receptor subunit beta-1-like [K05181]
* 104966477: gamma-aminobutyric acid receptor subunit beta-2-like [K05181]
* gabrd (104967485): gamma-aminobutyric acid receptor subunit delta [K05184]
* gabrg1 (104943670): gamma-aminobutyric acid receptor subunit gamma-1-like [K05186]
* gabrg2 (104965924): gamma-aminobutyric acid receptor subunit gamma-2 isoform X1 [K05186]
* 104957585: gamma-aminobutyric acid receptor subunit rho-2 [K05190]
* 104963646: gamma-aminobutyric acid receptor subunit rho-1-like [K05190]
* gabrr3a (104965979): gamma-aminobutyric acid receptor subunit rho-3 [K05190]
* gabrb4 (104951091): gamma-aminobutyric acid receptor subunit beta-4-like [K05192]
* glrbb (104949492): glycine receptor subunit beta [K05196]
* 104956468: glutamate receptor 1-like [K05197]
* gria2b (104949508): glutamate receptor 2 isoform X1 [K05198]
* gria3a (104954558): glutamate receptor 3 isoform X1 [K05199]
* 104959312: glutamate receptor 3-like [K05199]
* 104953129: glutamate receptor 4-like [K05200]
* 104963014: LOW QUALITY PROTEIN: glutamate receptor ionotropic, kainate 1-like [K05201]
* 104963619: glutamate receptor ionotropic, kainate 1-like [K05201]
* grik2 (104943061): glutamate receptor ionotropic, kainate 2 [K05202]
* grik4 (104965383): glutamate receptor ionotropic, kainate 4-like [K05204]
* grin1 (104966793): glutamate receptor ionotropic, NMDA 1 isoform X1 [K05208]
* grin2bb (104944974): glutamate receptor ionotropic, NMDA 2B isoform X1 [K05210]
* 104953995: glutamate receptor ionotropic, NMDA 2B-like [K05210]
* 104942472: glutamate receptor ionotropic, NMDA 2C-like [K05211]
* 104957431: glutamate receptor ionotropic, NMDA 2C-like [K05211]
* grin2db (104960478): glutamate receptor ionotropic, NMDA 2D-like [K05212]
* 104941214: glutamate receptor ionotropic, NMDA 3A-like [K05213]
* grin3ba (104948480): glutamate receptor ionotropic, NMDA 3A-like [K05214]
* p2rx1 (104961815): P2X purinoceptor 1 isoform X1 [K05215]
* p2rx2 (104945036): P2X purinoceptor 2 [K05216]
* p2rx3a (104958121): P2X purinoceptor 3 [K05217]
* 104963357: P2X purinoceptor 3-like [K05217]
* 104949202: P2X purinoceptor 5-like [K05219]
* p2rx5 (104963936): P2X purinoceptor 5 [K05219]
* pomca (104941507): pro-opiomelanocortin-like [K05228]
* 104955029: pro-opiomelanocortin-like [K05228]
* 104967799: pro-opiomelanocortin-like [K05228]
* tac1 (104940935): protachykinin-1 [K05239]
* tac3a (104956866): tachykinin-3 [K05240]
* slc1a1 (104960555): solute carrier family 1 (neuronal/epithelial high affinity glutamate transporter), member 1 [K05612]
* 104968117: solute carrier family 1 (neuronal/epithelial high affinity glutamate transporter), member 1 [K05612]
* 104949677: excitatory amino acid transporter 1-like [K05614]
* 104940906: D(5)-like dopamine receptor [K05840]
* drd5a (104965760): D(1B) dopamine receptor [K05840]
* plcb4 (104946378): 1-phosphatidylinositol 4,5-bisphosphate phosphodiesterase beta-4 [K05858; EC 3.1.4.11]
* plcb2 (104947200): 1-phosphatidylinositol 4,5-bisphosphate phosphodiesterase beta-2 [K05858; EC 3.1.4.11]
* plcb3 (104948204): 1-phosphatidylinositol 4,5-bisphosphate phosphodiesterase beta-3 isoform X1 [K05858; EC 3.1.4.11]
* plcb1 (104951799): 1-phosphatidylinositol 4,5-bisphosphate phosphodiesterase beta-1 [K05858; EC 3.1.4.11]
* gnb3b (104946927): guanine nucleotide-binding protein G(I)/G(S)/G(T) subunit beta-3-like [K07825]
* gng2 (104949217): guanine nucleotide-binding protein G(I)/G(S)/G(O) subunit gamma-2 [K07826]
* adcy1b (104962323): adenylate cyclase 1 [K08041; EC 4.6.1.1]
* 104952475: adenylate cyclase 2 [K08042; EC 4.6.1.1]
* adcy2 (104962256): adenylate cyclase type 2 [K08042; EC 4.6.1.1]
* 104942196: adenylate cyclase 3 [K08043; EC 4.6.1.1]
* 104945720: adenylate cyclase 3 [K08043; EC 4.6.1.1]
* adcy6a (104952766): adenylate cyclase 6 [K08046; EC 4.6.1.1]
* adcy6b (104967529): adenylate cyclase 6 [K08046; EC 4.6.1.1]
* si:dkey-206f10.1 (104955036): adenylate cyclase type 8 [K08048; EC 4.6.1.1]
* adcy9a (104952968): adenylate cyclase 9 [K08049; EC 4.6.1.1]
* adcy9b (104960152): adenylate cyclase 9 [K08049; EC 4.6.1.1]
* 104960179: adenylate cyclase 9 [K08049; EC 4.6.1.1]
* slc18a2 (104957734): MFS transporter, DHA1 family, solute carrier family 18 (vesicular amine transporter), member A1/2 [K08155]
* p2ry13 (104954467): P2Y purinoceptor 13 [K08388]
* 104952517: vesicular glutamate transporter 1-like [K12302]
* 104961667: vesicular glutamate transporter 2.1-like [K12302]
* slc17a9b (104961902): MFS transporter, ACS family, solute carrier family 17 (sodium-dependent inorganic phosphate cotransporter), member 9 [K12303]
* 104941112: high affinity choline transporter 1-like isoform X1 [K14387]
* slc32a1 (104943438): vesicular inhibitory amino acid transporter [K15015]
* pdyn (104946757): proenkephalin-B [K15840]
* 104968128: proenkephalin-A-like [K18832]
* 104965314: classical protein kinase C beta type [K19662; EC 2.7.11.13]
* prkcb (104967427): classical protein kinase C beta type [K19662; EC 2.7.11.13]
* prkcg (104960432): classical protein kinase C gamma type [K19663; EC 2.7.11.13]
* pnocb (104941217): proenkephalin-A-like [K25696]
* pnoca (104958959): prepronociceptin [K25696]
* ogfrl1 (104947904): opioid growth factor receptor-like protein 1 [K27951]
* 104950789: opioid growth factor receptor-like [K27951]
* ogfr (104951677): opioid growth factor receptor [K27951]
